Complex: Predicted complex FICD-SLC35F1-TMEM169
Organism: Homo sapiens
Complex Portal accession: CPX-20408

Components:
1. SLC35F1 (Solute carrier family 35 member F1, UniProt Q5T1Q4)
2. TMEM169 (Transmembrane protein 169, UniProt Q96HH4)
3. FICD (Protein adenylyltransferase FICD, UniProt Q9BVA6)

hu.MAP: huMAP3_08995.1
Evidence: machine learning method evidence used in automatic assertion (ECO:0008004)